LPS core biosynthesis in Leptospirillum ferrodiazotrophum

Class: Bacterial outer membrane biogenesis. Proteins placed by automatic annotation (unreviewed entries).

Member: lipid IVA 3-deoxy-D-manno-octulosonic acid transferase (EC 2.4.99.12). Genes: UBAL3_95680065 (C6I0H3)
  lipid IVA (E. coli) + CMP-3-deoxy-beta-D-manno-octulosonate = alpha-Kdo-(2->6)-lipid IVA (E. coli) + CMP + H(+) [RHEA:28066]
